Organism: Paenibacillus piri. Proteins placed by automatic annotation (unreviewed entries).

Sub-pathway: CoA from (R)-pantothenate
Step 1 of 5: pantothenate kinase (EC 2.7.1.33). Genes: coaX (E1757_32065, A0A4R5K9R2)
  (R)-pantothenate + ATP = (R)-4'-phosphopantothenate + ADP + H(+) [RHEA:16373]
Step 3 of 5: phosphopantothenoylcysteine decarboxylase (EC 4.1.1.36); phosphopantothenate--cysteine ligase (CTP) (EC 6.3.2.5). Genes: coaBC (E1757_12555, A0A4R5KRD4)
  N-[(R)-4-phosphopantothenoyl]-L-cysteine + H(+) = (R)-4'-phosphopantetheine + CO2 [RHEA:16793]
  (R)-4'-phosphopantothenate + L-cysteine + CTP = N-[(R)-4-phosphopantothenoyl]-L-cysteine + CMP + diphosphate + H(+) [RHEA:19397]
Step 4 of 5: pantetheine-phosphate adenylyltransferase (EC 2.7.7.3). Genes: coaD (E1757_12305, A0A4R5KRD1), coaD (E1757_07045, A0A4R5KWQ7)
  (R)-4'-phosphopantetheine + ATP + H(+) = 3'-dephospho-CoA + diphosphate [RHEA:19801]
Step 5 of 5: dephospho-CoA kinase (EC 2.7.1.24). Genes: coaE (E1757_04415, A0A4R5L0I4)
  3'-dephospho-CoA + ATP = ADP + CoA + H(+) [RHEA:18245]

Pathway: coenzyme A biosynthesis (cofactor biosynthesis) in Paenibacillus piri.
